Pathway: Carbon fixation pathways in prokaryotes - Sphingomonas daechungensis
KEGG pathway sdh00720
Organism: Sphingomonas daechungensis (Prokaryotes > Bacteria > Alphaproteobacteria > Sphingomonas)
The steps and any description are KEGG's general ones. This genome's genes are matched to them by orthology.
Only part of this genome's gene assignments is listed here.
Class: Metabolism > Energy metabolism

Reductive citrate cycle (Arnon-Buchanan cycle) (module M00173, partly present)
(1) Acetyl-CoA => Pyruvate. 2 Reduced ferredoxin + Acetyl-CoA + CO2 + 2 H+ <=> 2 Oxidized ferredoxin + Pyruvate + CoA (R01196, EC 1.2.7.11). Catalysed by 2-oxoglutarate/2-oxoacid ferredoxin oxidoreductase subunit alpha: H9L15_01955; 2-oxoglutarate/2-oxoacid ferredoxin oxidoreductase subunit beta: H9L15_01950.
(2) Pyruvate => Phosphoenolpyruvate. Reaction R00199 or R00206.
(3) Phosphoenolpyruvate => Oxaloacetate. Reaction R00345.
(4) Oxaloacetate => (S)-Malate. (S)-Malate + NAD+ <=> Oxaloacetate + NADH + H+ (R00342, EC 1.1.1.37). Catalysed by malate dehydrogenase: mdh (H9L15_02720).
(5) (S)-Malate <=> Fumarate. Reaction R01082.
(6) Fumarate <=> Succinate. Quinone + Succinate <=> Hydroquinone + Fumarate (R02164, EC 1.3.5.1). Catalysed by succinate dehydrogenase flavoprotein subunit: H9L15_04015; succinate dehydrogenase iron-sulfur subunit: H9L15_02790; succinate dehydrogenase cytochrome b subunit: sdhC (H9L15_04025); succinate dehydrogenase membrane anchor subunit: sdhD (H9L15_04020).
(7) Succinate => Succinyl-CoA. ATP + Succinate + CoA <=> ADP + Orthophosphate + Succinyl-CoA (R00405, EC 6.2.1.5). Catalysed by succinyl-CoA synthetase alpha subunit: sucD (H9L15_02710); succinyl-CoA synthetase beta subunit: sucC (H9L15_07135).
(8) Succinyl-CoA => 2-Oxoglutarate. 2 Reduced ferredoxin + Succinyl-CoA + CO2 + 2 H+ <=> 2 Oxidized ferredoxin + 2-Oxoglutarate + CoA (R01197, EC 1.2.7.11, 1.2.7.3). Catalysed by 2-oxoglutarate/2-oxoacid ferredoxin oxidoreductase subunit alpha: H9L15_01955; 2-oxoglutarate/2-oxoacid ferredoxin oxidoreductase subunit beta: H9L15_01950.
(9) 2-Oxoglutarate => Isocitrate. Isocitrate + NADP+ <=> 2-Oxoglutarate + CO2 + NADPH + H+ (R00267, EC 1.1.1.42). Catalysed by isocitrate dehydrogenase: H9L15_10305.
(10) Isocitrate => cis-Aconitate. Isocitrate <=> cis-Aconitate + H2O (R01900, EC 4.2.1.3). Catalysed by aconitate hydratase A / 2-methylisocitrate dehydratase: acnA (H9L15_04830).
(11) cis-Aconitate => Citrate. Citrate <=> cis-Aconitate + H2O (R01325, EC 4.2.1.3). Catalysed by aconitate hydratase A / 2-methylisocitrate dehydratase: acnA.
(12) Citrate => (3S)-Citryl-CoA. Reaction R01322.
(13) (3S)-Citryl-CoA => Oxaloacetate + Acetyl-CoA. Reaction R00354.

Further reactions
  Acetyl-CoA => Malonyl-CoA. ATP + Acetyl-CoA + HCO3- <=> ADP + Orthophosphate + Malonyl-CoA (R00742, EC 6.4.1.2). Catalysed by acetyl-CoA carboxylase carboxyl transferase subunit alpha: H9L15_01805; acetyl-CoA carboxylase carboxyl transferase subunit beta: H9L15_13545; acetyl-CoA carboxylase biotin carboxyl carrier protein: accB (H9L15_13910).
  (R)-Methylmalonyl-CoA <=> Succinyl-CoA (R00833, EC 5.4.99.2). Catalysed by methylmalonyl-CoA mutase: scpA (H9L15_16255).
  Acetoacetyl-CoA => Acetyl-CoA. 2 Acetyl-CoA <=> CoA + Acetoacetyl-CoA (R00238, EC 2.3.1.9). Catalysed by acetyl-CoA C-acetyltransferase: H9L15_12515, H9L15_13140.
  10-Formyltetrahydrofolate => 5,10-Methenyltetrahydrofolate. 5,10-Methenyltetrahydrofolate + H2O <=> 10-Formyltetrahydrofolate + H+ (R01655, EC 3.5.4.9). Catalysed by methylenetetrahydrofolate dehydrogenase (NADP+) / methenyltetrahydrofolate cyclohydrolase: folD (H9L15_06805).
  5,10-Methenyltetrahydrofolate => 5,10-Methylenetetrahydrofolate. 5,10-Methylenetetrahydrofolate + NADP+ <=> 5,10-Methenyltetrahydrofolate + NADPH (R01220, EC 1.5.1.5). Catalysed by methylenetetrahydrofolate dehydrogenase (NADP+) / methenyltetrahydrofolate cyclohydrolase: folD.
